Organism: Zea mays
Source: MapMan bin assignment (MapMan store resource 537)

Genes assigned to this bin (1):
- LOC100284771 (uncharacterized LOC100284771)

MapMan bin: Photosynthesis > calvin cycle > ribose 5-phosphate isomerase
Identifier: 1.2.9
Parent bin: Photosynthesis > calvin cycle
